Organism: Spirodela polyrhiza
Source: PlantRegMap (part 5 of 5)
Method: promoter scan with the factor's binding motif, no further support

Genes with the motif in their promoter, continued:
Spipo14G0023200, Spipo10G0053800, Spipo16G0018400, Spipo0G0184200, Spipo0G0044800, Spipo1G0042100, Spipo19G0013500, Spipo1G0001300, Spipo2G0007500, Spipo22G0017200, Spipo5G0017500, Spipo16G0008400, Spipo0G0135500, Spipo10G0009600, Spipo25G0013700, Spipo28G0001600, Spipo11G0024200, Spipo22G0005000, Spipo0G0182300, Spipo11G0036900, Spipo3G0030400, Spipo13G0030500, Spipo5G0073800, Spipo1G0011300, Spipo3G0104300,
Spipo6G0056600, Spipo4G0072000, Spipo8G0056600, Spipo24G0027200, Spipo7G0001500, Spipo22G0016600, Spipo32G0004700, Spipo29G0009500, Spipo15G0046400, Spipo4G0056500, Spipo26G0020200, Spipo29G0007300, Spipo12G0056800, Spipo2G0064700, Spipo18G0030800, Spipo15G0020400, Spipo28G0018400, Spipo24G0031200, Spipo26G0007200, Spipo0G0173100, Spipo24G0026700, Spipo24G0000700, Spipo2G0032900, Spipo0G0154300, Spipo5G0037700,
Spipo1G0058200, Spipo4G0078500, Spipo3G0030000, Spipo15G0028200, Spipo7G0057700, Spipo0G0060000, Spipo5G0067500, Spipo20G0009300, Spipo25G0010800, Spipo2G0120700, Spipo9G0016000, Spipo24G0018000, Spipo1G0123300, Spipo4G0047500, Spipo14G0056500, Spipo9G0037800, Spipo5G0072600, Spipo20G0001300, Spipo4G0100400, Spipo11G0038800, Spipo18G0032800, Spipo8G0038000, Spipo7G0050800, Spipo2G0021700, Spipo4G0114100,
Spipo8G0002400, Spipo0G0070900, Spipo27G0000700, Spipo3G0083200, Spipo4G0039500, Spipo24G0002700, Spipo1G0088600, Spipo4G0102500, Spipo11G0002700, Spipo18G0004000, Spipo16G0015000, Spipo2G0049400, Spipo17G0039900, Spipo23G0024400, Spipo7G0040500, Spipo1G0074300, Spipo15G0011800, Spipo32G0003600, Spipo6G0045600, Spipo19G0027500, Spipo25G0001600, Spipo23G0040900, Spipo10G0024100, Spipo12G0055900, Spipo2G0011500,
Spipo0G0007500, Spipo12G0057700, Spipo16G0042700, Spipo6G0047900, Spipo20G0026700, Spipo28G0015500, Spipo25G0004800, Spipo10G0042800, Spipo18G0020300, Spipo29G0013700, Spipo0G0150700, Spipo15G0006500, Spipo16G0042200, Spipo9G0001800, Spipo3G0076600, Spipo8G0050900, Spipo1G0102200, Spipo2G0082000, Spipo0G0175100, Spipo9G0043700, Spipo1G0067800, Spipo28G0006000, Spipo4G0045800, Spipo24G0006300, Spipo9G0032300,
Spipo7G0050900, Spipo1G0046000, Spipo14G0023100, Spipo0G0049700, Spipo25G0008200, Spipo5G0068300, Spipo0G0034700, Spipo4G0078100, Spipo0G0118400, Spipo13G0053100, Spipo24G0006700, Spipo24G0011600, Spipo32G0002000, Spipo10G0004900, Spipo1G0049200, Spipo1G0024500, Spipo20G0029000, Spipo11G0051000, Spipo5G0009700, Spipo4G0101400, Spipo10G0027300, Spipo9G0043500, Spipo2G0055100, Spipo20G0010800, Spipo11G0020700,
Spipo3G0036500, Spipo0G0190800, Spipo26G0023100, Spipo4G0054100, Spipo29G0013300, Spipo23G0040500, Spipo0G0143500, Spipo21G0012400, Spipo16G0019500, Spipo16G0027000, Spipo0G0016500, Spipo8G0011700, Spipo3G0064800, Spipo9G0045800, Spipo9G0008000, Spipo14G0046900, Spipo16G0011900, Spipo0G0190300, Spipo25G0010900, Spipo8G0047800, Spipo1G0104400, Spipo17G0013200, Spipo5G0049800, Spipo1G0035700, Spipo3G0062400,
Spipo4G0099600, Spipo25G0010200, Spipo2G0105000, Spipo9G0025600, Spipo2G0047600, Spipo25G0013200, Spipo16G0046500, Spipo10G0031600, Spipo5G0039600, Spipo15G0035600, Spipo2G0059800, Spipo9G0026700, Spipo26G0027100, Spipo24G0020000, Spipo15G0021700, Spipo4G0097300, Spipo26G0007700, Spipo27G0013800, Spipo13G0029500, Spipo13G0048100, Spipo27G0018900, Spipo0G0172400, Spipo1G0041600, Spipo12G0054400, Spipo25G0017300,
Spipo2G0039000, Spipo1G0004000, Spipo13G0010400, Spipo2G0111800, Spipo5G0065600, Spipo2G0005300, Spipo0G0008700, Spipo8G0057600, Spipo22G0013700, Spipo9G0064600, Spipo0G0181700, Spipo2G0109200, Spipo3G0037100, Spipo0G0054400, Spipo2G0002300, Spipo29G0016800, Spipo3G0068500, Spipo17G0042200, Spipo1G0010700, Spipo20G0018500, Spipo24G0012700, Spipo12G0035700, Spipo15G0020200, Spipo1G0027100, Spipo18G0027500,
Spipo3G0073200, Spipo2G0041100, Spipo2G0028700, Spipo17G0004000, Spipo11G0018600, Spipo24G0011700, Spipo0G0152600, Spipo13G0044200, Spipo9G0068300, Spipo14G0041200, Spipo10G0008700, Spipo14G0054300, Spipo21G0027100, Spipo17G0023900, Spipo3G0074400, Spipo11G0061500, Spipo5G0031800, Spipo11G0044500, Spipo13G0007000, Spipo9G0060000, Spipo14G0055500, Spipo28G0012000, Spipo16G0053900, Spipo10G0019200, Spipo13G0048400,
Spipo2G0026800, Spipo23G0004300, Spipo3G0097600, Spipo0G0037300, Spipo0G0045700, Spipo24G0023300, Spipo0G0111100, Spipo20G0013600, Spipo20G0020600, Spipo18G0031200, Spipo2G0091100, Spipo4G0006400, Spipo3G0025500, Spipo4G0023200, Spipo9G0047100, Spipo0G0051800, Spipo8G0051300, Spipo5G0001800, Spipo3G0070200, Spipo22G0018700, Spipo6G0042600, Spipo22G0038800, Spipo17G0041500, Spipo26G0029200, Spipo3G0097500,
Spipo6G0003600, Spipo11G0010200, Spipo8G0036600, Spipo14G0024100, Spipo3G0105100, Spipo27G0007300, Spipo1G0125800, Spipo2G0048100, Spipo0G0184400, Spipo12G0065000, Spipo13G0054000, Spipo29G0010100, Spipo0G0102500, Spipo3G0112600, Spipo0G0106500, Spipo5G0066200, Spipo0G0009300, Spipo17G0026800, Spipo19G0011400, Spipo0G0140100, Spipo6G0012500, Spipo29G0027300, Spipo1G0054800, Spipo6G0020100, Spipo23G0037700,
Spipo0G0129400, Spipo6G0008800, Spipo22G0024900, Spipo3G0045400, Spipo11G0062900, Spipo19G0029200, Spipo4G0095800, Spipo21G0026600, Spipo2G0009600, Spipo26G0024000, Spipo6G0041200, Spipo0G0128800, Spipo15G0032800, Spipo0G0146500, Spipo4G0001400, Spipo14G0024500, Spipo5G0062200, Spipo16G0025300, Spipo28G0006400, Spipo9G0057300, Spipo1G0065500, Spipo2G0057700, Spipo15G0019500, Spipo6G0057000, Spipo11G0040800,
Spipo16G0048900, Spipo13G0029100, Spipo2G0042400, Spipo29G0000500, Spipo11G0051800, Spipo1G0099000, Spipo3G0075900, Spipo17G0043100, Spipo4G0100500, Spipo7G0009800, Spipo30G0012100, Spipo1G0031500, Spipo12G0055700, Spipo29G0019200, Spipo23G0014200, Spipo16G0011700, Spipo22G0011400, Spipo17G0013300, Spipo29G0002700, Spipo0G0109600, Spipo28G0015800, Spipo23G0023700, Spipo4G0106100, Spipo16G0047100, Spipo20G0030100,
Spipo8G0034600, Spipo20G0036100, Spipo3G0023500, Spipo3G0096900, Spipo7G0011800, Spipo10G0037200, Spipo26G0002200, Spipo26G0004300, Spipo7G0003200, Spipo2G0092900, Spipo8G0059900, Spipo23G0043300, Spipo24G0017500, Spipo0G0183800, Spipo7G0069100, Spipo6G0007800, Spipo5G0041300, Spipo9G0030700, Spipo25G0010400, Spipo0G0040200, Spipo4G0013800, Spipo25G0014500, Spipo11G0011000, Spipo0G0057300, Spipo1G0103000,
Spipo14G0024200, Spipo9G0065700, Spipo17G0028700, Spipo9G0039000, Spipo17G0012700, Spipo5G0049700, Spipo1G0030900, Spipo0G0130300, Spipo0G0093600, Spipo6G0063600, Spipo3G0036000, Spipo26G0000900, Spipo12G0062700, Spipo20G0031600, Spipo7G0010300, Spipo0G0015900, Spipo0G0009600, Spipo11G0032300, Spipo1G0053900, Spipo2G0115300, Spipo11G0004600, Spipo20G0017600, Spipo12G0055500, Spipo10G0054000, Spipo10G0005600,
Spipo9G0013500, Spipo4G0050700, Spipo1G0009900, Spipo0G0105700, Spipo6G0010300, Spipo21G0020500, Spipo0G0164900, Spipo3G0024000, Spipo5G0055800, Spipo6G0045300, Spipo4G0052000, Spipo2G0083300, Spipo5G0049900, Spipo7G0063500, Spipo16G0019600, Spipo3G0095200, Spipo2G0098400, Spipo31G0005500, Spipo9G0060800, Spipo23G0010900, Spipo17G0007500, Spipo12G0031300, Spipo6G0044800, Spipo23G0017300, Spipo22G0019600,
Spipo12G0019900, Spipo5G0029200, Spipo12G0052700, Spipo23G0038600, Spipo21G0011200, Spipo23G0017400, Spipo1G0077400, Spipo10G0047300, Spipo1G0058900, Spipo12G0048900, Spipo0G0000500, Spipo0G0009000, Spipo5G0001000, Spipo14G0025800, Spipo20G0022700, Spipo4G0029900, Spipo9G0062200, Spipo9G0046700, Spipo7G0037900, Spipo14G0020400, Spipo17G0010200, Spipo16G0022800, Spipo0G0148100, Spipo5G0019700, Spipo11G0030400,
Spipo4G0094300, Spipo9G0019200, Spipo23G0033000, Spipo15G0043500, Spipo5G0000900, Spipo3G0028800, Spipo18G0028800, Spipo6G0011100, Spipo14G0017000, Spipo2G0021100, Spipo8G0040800, Spipo0G0171600, Spipo11G0020900, Spipo18G0007700, Spipo13G0003100, Spipo12G0009800, Spipo4G0069100, Spipo12G0008500, Spipo19G0004600, Spipo17G0015700, Spipo4G0024500, Spipo16G0042500, Spipo0G0098800, Spipo26G0028700, Spipo12G0010000,
Spipo4G0066800, Spipo0G0063800, Spipo5G0062800, Spipo5G0052000, Spipo6G0045400, Spipo8G0045000, Spipo23G0022200, Spipo2G0108000, Spipo14G0056100, Spipo5G0070500, Spipo21G0010100, Spipo25G0019000, Spipo26G0011600, Spipo11G0041000, Spipo5G0025500, Spipo17G0047600, Spipo30G0005600, Spipo3G0025300, Spipo0G0107300, Spipo16G0049400, Spipo0G0055000, Spipo5G0018600, Spipo0G0149600, Spipo9G0011000, Spipo0G0021900,
Spipo21G0043400, Spipo16G0015300, Spipo22G0013600, Spipo3G0102400, Spipo5G0035300, Spipo13G0042300, Spipo0G0031500, Spipo0G0111700, Spipo3G0093800, Spipo2G0124400, Spipo15G0046300, Spipo4G0050200, Spipo27G0004700, Spipo8G0048300, Spipo17G0012600, Spipo1G0053500, Spipo25G0002500, Spipo28G0023400, Spipo9G0056400, Spipo3G0025700, Spipo18G0026300, Spipo0G0005800, Spipo5G0062300, Spipo0G0141100, Spipo4G0116700,
Spipo4G0053500, Spipo13G0054400, Spipo18G0026200, Spipo16G0023500, Spipo10G0031300, Spipo16G0045900, Spipo20G0023300, Spipo12G0043700, Spipo13G0051300, Spipo15G0033100, Spipo0G0126800, Spipo9G0044100, Spipo5G0063600, Spipo13G0045900, Spipo2G0077900, Spipo14G0035800, Spipo26G0029100, Spipo16G0005800, Spipo20G0012400, Spipo31G0001800, Spipo5G0009500, Spipo17G0044100, Spipo28G0022300, Spipo3G0028700, Spipo18G0027400,
Spipo24G0003200, Spipo1G0116800, Spipo1G0106900, Spipo0G0156200, Spipo3G0105600, Spipo11G0002500, Spipo11G0066200, Spipo1G0045500, Spipo12G0009900, Spipo12G0054100, Spipo17G0001600, Spipo8G0062400, Spipo18G0023400, Spipo17G0020200, Spipo16G0002100, Spipo20G0023500, Spipo6G0056000, Spipo22G0034400, Spipo26G0023800, Spipo16G0007800, Spipo21G0039900, Spipo18G0024000, Spipo3G0023400, Spipo12G0007500, Spipo5G0074700,
Spipo12G0052500, Spipo15G0020700, Spipo16G0036300, Spipo3G0089700, Spipo5G0066500, Spipo12G0051100, Spipo1G0110400, Spipo18G0006200, Spipo31G0011300, Spipo3G0069300, Spipo1G0115200, Spipo15G0008800, Spipo10G0014200, Spipo0G0178700, Spipo0G0117300, Spipo21G0012200, Spipo3G0071200, Spipo19G0014300, Spipo5G0028700, Spipo19G0014500, Spipo6G0033000, Spipo4G0071500, Spipo19G0034000, Spipo18G0009700, Spipo3G0036300,
Spipo26G0014800, Spipo0G0155300, Spipo0G0045300, Spipo8G0004400, Spipo2G0060600, Spipo8G0032000, Spipo6G0000100, Spipo1G0021700, Spipo0G0129800, Spipo0G0129900, Spipo8G0023300, Spipo11G0012300, Spipo21G0032600, Spipo9G0059200, Spipo32G0011300, Spipo4G0031600, Spipo13G0004300, Spipo22G0037600, Spipo0G0081700, Spipo6G0074000, Spipo12G0002400, Spipo12G0017700, Spipo10G0026100, Spipo25G0013800, Spipo11G0028700,
Spipo0G0131400, Spipo20G0025900, Spipo4G0023600, Spipo23G0014900, Spipo15G0044100, Spipo11G0005600, Spipo9G0009500, Spipo27G0017900, Spipo1G0083400, Spipo1G0074600, Spipo24G0015500, Spipo10G0033500, Spipo3G0025900, Spipo2G0053900, Spipo3G0080600, Spipo2G0012200, Spipo3G0082000, Spipo3G0083300, Spipo11G0064400, Spipo13G0009600, Spipo0G0096300, Spipo2G0115400, Spipo3G0097300, Spipo13G0036100, Spipo2G0085800,
Spipo3G0105900, Spipo4G0030100, Spipo14G0021400, Spipo9G0006600, Spipo0G0039300, Spipo21G0004500, Spipo23G0033400, Spipo25G0011200, Spipo0G0095300, Spipo24G0015000, Spipo8G0024600, Spipo10G0028800, Spipo0G0161300, Spipo16G0048200, Spipo1G0082100, Spipo5G0054400, Spipo28G0002300, Spipo22G0012400, Spipo16G0050200, Spipo2G0106600, Spipo0G0035900, Spipo5G0062500, Spipo1G0064100, Spipo0G0005200, Spipo24G0018400,
Spipo4G0110800, Spipo0G0152800, Spipo4G0082800, Spipo1G0033700, Spipo5G0059100, Spipo21G0020300, Spipo20G0003600, Spipo2G0044800, Spipo8G0011200, Spipo14G0001600, Spipo1G0074500, Spipo6G0023900, Spipo10G0042700, Spipo11G0004700, Spipo9G0035100, Spipo1G0058800, Spipo4G0005300, Spipo2G0049100, Spipo23G0036100, Spipo5G0004300, Spipo20G0007900, Spipo14G0026900, Spipo14G0037700, Spipo4G0085600, Spipo31G0005100,
Spipo7G0050300, Spipo3G0043500, Spipo0G0168500, Spipo13G0009900, Spipo0G0041700, Spipo20G0014300, Spipo0G0021400, Spipo6G0067700, Spipo32G0004300, Spipo11G0028400, Spipo3G0041200, Spipo1G0005000, Spipo2G0091500, Spipo1G0084700, Spipo4G0007500, Spipo0G0107600, Spipo1G0046200, Spipo4G0075800, Spipo12G0047600, Spipo3G0013600, Spipo3G0084100, Spipo3G0088800, Spipo13G0049800, Spipo3G0027800, Spipo0G0023200,
Spipo16G0020400, Spipo26G0023400, Spipo9G0021800, Spipo4G0102200, Spipo20G0033700, Spipo28G0026300, Spipo22G0003700, Spipo30G0001800, Spipo16G0025700, Spipo7G0034600, Spipo14G0014400, Spipo4G0021600, Spipo1G0104600, Spipo19G0012400, Spipo23G0014600, Spipo0G0088200, Spipo1G0015500, Spipo30G0009000, Spipo12G0065300, Spipo25G0012800, Spipo2G0035200, Spipo0G0098200, Spipo7G0037800, Spipo0G0160200, Spipo9G0066800,
Spipo13G0010600, Spipo31G0007200, Spipo28G0017600, Spipo3G0103600, Spipo3G0061600, Spipo18G0033300, Spipo26G0028500, Spipo22G0027100, Spipo6G0059800, Spipo2G0120900, Spipo2G0073600, Spipo0G0156300, Spipo5G0044100, Spipo13G0040600, Spipo5G0019800, Spipo0G0177700, Spipo30G0005800, Spipo22G0033200, Spipo18G0014500, Spipo13G0043000, Spipo0G0153500, Spipo3G0011500, Spipo4G0042700, Spipo28G0021100, Spipo4G0041200,
Spipo1G0087400, Spipo1G0018400, Spipo29G0014800, Spipo10G0020000, Spipo21G0007000, Spipo4G0011700, Spipo4G0007900, Spipo12G0045900, Spipo3G0070300, Spipo31G0011700, Spipo3G0064900, Spipo2G0062900, Spipo0G0172700, Spipo4G0114000, Spipo11G0009200, Spipo17G0027400, Spipo18G0005300, Spipo7G0044200, Spipo30G0007800, Spipo5G0002300, Spipo13G0039000, Spipo2G0013200, Spipo13G0057400, Spipo22G0014800, Spipo20G0027000,
Spipo0G0186200, Spipo10G0029700, Spipo3G0027400, Spipo10G0038300, Spipo13G0025200, Spipo23G0042100, Spipo0G0119500, Spipo20G0017700, Spipo9G0046600, Spipo0G0140200, Spipo9G0017700, Spipo22G0044000, Spipo2G0029100, Spipo24G0014300, Spipo4G0005200, Spipo15G0000600, Spipo0G0050300, Spipo4G0087800, Spipo18G0016600, Spipo19G0004200, Spipo17G0040400, Spipo15G0007100, Spipo18G0010600, Spipo0G0055400, Spipo2G0107800,
Spipo15G0026400, Spipo25G0009600, Spipo20G0024700, Spipo10G0001500, Spipo11G0025900, Spipo18G0008100, Spipo14G0005800, Spipo3G0084700, Spipo19G0011300, Spipo6G0006700, Spipo31G0006800, Spipo24G0009300, Spipo15G0033000, Spipo5G0019600, Spipo0G0098100, Spipo8G0007200, Spipo13G0052200, Spipo7G0009300, Spipo32G0000600, Spipo2G0097800, Spipo6G0004200, Spipo1G0094100, Spipo2G0123200, Spipo0G0049400, Spipo6G0032100,
Spipo19G0009600, Spipo23G0028200, Spipo16G0003800, Spipo0G0180300, Spipo22G0016700, Spipo5G0037200, Spipo0G0165700, Spipo4G0029100, Spipo23G0023300, Spipo2G0015300, Spipo1G0038200, Spipo23G0030000, Spipo21G0004900, Spipo3G0014600, Spipo8G0052500, Spipo18G0001000, Spipo1G0086200, Spipo7G0051700, Spipo2G0088800, Spipo13G0054500, Spipo22G0000500, Spipo3G0095600, Spipo18G0002600, Spipo6G0009900, Spipo16G0030200,
Spipo10G0009700, Spipo22G0006500, Spipo5G0028900, Spipo27G0004100, Spipo6G0071200, Spipo4G0103600, Spipo22G0007600, Spipo5G0008500, Spipo2G0004000, Spipo11G0050000, Spipo26G0025100, Spipo1G0107800, Spipo30G0008300, Spipo6G0072800, Spipo18G0008400, Spipo4G0068400, Spipo2G0051100, Spipo0G0086000, Spipo3G0026600, Spipo17G0024200, Spipo19G0026200, Spipo16G0012900, Spipo10G0049500, Spipo16G0047200, Spipo16G0049000,
Spipo9G0050100, Spipo3G0107200, Spipo0G0007100, Spipo3G0086300, Spipo15G0025900, Spipo1G0098700, Spipo19G0002800, Spipo3G0112200, Spipo16G0039800, Spipo5G0017300, Spipo26G0017300, Spipo16G0025500, Spipo0G0066800, Spipo4G0024100, Spipo21G0021900, Spipo17G0020000, Spipo0G0084100, Spipo26G0021500, Spipo2G0030500, Spipo0G0143800, Spipo12G0051700, Spipo21G0014800, Spipo4G0001600, Spipo8G0001600, Spipo30G0010900,
Spipo0G0047900, Spipo29G0008700, Spipo16G0000600, Spipo26G0017900, Spipo12G0017100, Spipo5G0008000, Spipo3G0065200, Spipo21G0010500, Spipo0G0107500, Spipo7G0069800, Spipo14G0009200, Spipo9G0022700, Spipo8G0042000, Spipo20G0031800, Spipo28G0001200, Spipo3G0041500, Spipo5G0053700, Spipo20G0036500, Spipo10G0003700, Spipo1G0000300, Spipo24G0029000, Spipo31G0004700, Spipo13G0040700, Spipo2G0094200, Spipo20G0007100,
Spipo3G0053200, Spipo20G0023800, Spipo10G0022000, Spipo13G0034300, Spipo0G0009700, Spipo6G0051800, Spipo0G0085300, Spipo4G0021900, Spipo0G0108600, Spipo9G0060300, Spipo2G0113600, Spipo12G0028900, Spipo0G0107900, Spipo12G0061200, Spipo4G0003100, Spipo11G0037300, Spipo23G0022000, Spipo4G0107800, Spipo20G0036400, Spipo1G0111900, Spipo16G0039600, Spipo26G0010700, Spipo28G0018800, Spipo11G0013400, Spipo0G0113200,
Spipo15G0003900, Spipo7G0029000, Spipo5G0045500, Spipo9G0005000, Spipo11G0000700, Spipo9G0026800, Spipo14G0004200, Spipo13G0035700, Spipo18G0027600, Spipo22G0026400, Spipo6G0027000, Spipo20G0007700, Spipo21G0036200, Spipo3G0043200, Spipo0G0088000, Spipo9G0027000, Spipo6G0027700, Spipo10G0013800, Spipo17G0017400, Spipo2G0109400, Spipo0G0119300, Spipo26G0016600, Spipo0G0094500, Spipo13G0044300, Spipo24G0002500,
Spipo2G0097400, Spipo8G0043000, Spipo14G0042700, Spipo22G0038700, Spipo0G0107400, Spipo0G0157400, Spipo8G0051000, Spipo1G0068500, Spipo23G0008300, Spipo19G0009500, Spipo2G0020100, Spipo28G0012800, Spipo4G0107600, Spipo4G0079000, Spipo28G0020300, Spipo6G0005200, Spipo1G0094000, Spipo6G0064100, Spipo13G0025900, Spipo13G0053700, Spipo0G0044700, Spipo0G0078100, Spipo4G0054200, Spipo23G0043900, Spipo15G0022100,
Spipo17G0028600, Spipo0G0085000, Spipo6G0077500, Spipo7G0057900, Spipo18G0038300, Spipo5G0072800, Spipo7G0040700, Spipo9G0034200, Spipo0G0021500, Spipo6G0039300, Spipo0G0118000, Spipo22G0042900, Spipo22G0009400, Spipo0G0106300, Spipo5G0032700, Spipo4G0089200, Spipo7G0035800, Spipo2G0067500, Spipo13G0024100, Spipo29G0020500, Spipo3G0052900, Spipo4G0025200, Spipo11G0041900, Spipo4G0068100, Spipo2G0016900,
Spipo22G0038900, Spipo5G0047600, Spipo1G0025600, Spipo17G0034100, Spipo2G0052600, Spipo0G0168400, Spipo5G0012800, Spipo15G0001000, Spipo11G0025500, Spipo19G0024400, Spipo11G0022500, Spipo7G0059000, Spipo1G0062300, Spipo12G0015800, Spipo5G0069000, Spipo14G0044200, Spipo7G0055200, Spipo9G0055600, Spipo13G0043400, Spipo4G0108900, Spipo31G0002700, Spipo0G0142600, Spipo11G0062400, Spipo11G0044200, Spipo3G0095000,
Spipo2G0074100, Spipo0G0139300, Spipo26G0009300, Spipo4G0006300, Spipo17G0000900, Spipo2G0062100, Spipo24G0021600, Spipo16G0043300, Spipo29G0022500, Spipo13G0032200, Spipo11G0003400, Spipo3G0076200, Spipo1G0023400, Spipo0G0050900, Spipo22G0023200, Spipo20G0023100, Spipo3G0032300, Spipo4G0008500, Spipo8G0043800, Spipo1G0109200, Spipo21G0017700, Spipo11G0048800, Spipo28G0011400, Spipo4G0039400, Spipo13G0047600,
Spipo7G0012700, Spipo6G0043500, Spipo8G0064500, Spipo22G0004400, Spipo4G0021500, Spipo0G0179100, Spipo0G0183100, Spipo4G0112400, Spipo12G0001700, Spipo12G0008600, Spipo20G0024100, Spipo0G0069300, Spipo2G0117500, Spipo20G0027900, Spipo12G0048200, Spipo21G0000900, Spipo28G0005600, Spipo8G0065700, Spipo12G0008400, Spipo17G0010000, Spipo0G0088400, Spipo30G0008500, Spipo0G0093000, Spipo5G0047400, Spipo0G0016000,
Spipo19G0021000, Spipo29G0025900, Spipo17G0027300, Spipo13G0054700, Spipo9G0012400, Spipo23G0038100, Spipo18G0016800, Spipo0G0126100, Spipo14G0014600, Spipo10G0049800, Spipo15G0023800, Spipo17G0033500, Spipo9G0039200, Spipo0G0185000, Spipo16G0029800, Spipo0G0178600, Spipo5G0012100, Spipo1G0005700, Spipo1G0062200, Spipo29G0000900, Spipo4G0027400, Spipo0G0130800, Spipo18G0017900, Spipo21G0027500, Spipo16G0022400,
Spipo26G0008100, Spipo20G0015100, Spipo21G0030600, Spipo2G0079400, Spipo21G0003300, Spipo11G0036600, Spipo23G0035200, Spipo20G0026300, Spipo15G0030800, Spipo8G0029700, Spipo22G0020700, Spipo1G0076800, Spipo3G0016600, Spipo17G0018600, Spipo3G0051200, Spipo12G0013500, Spipo12G0036200, Spipo0G0079000, Spipo19G0023400, Spipo5G0067300, Spipo31G0006700, Spipo0G0114700, Spipo0G0092800, Spipo32G0011400, Spipo0G0183600,
Spipo26G0005600, Spipo24G0019800, Spipo25G0000400, Spipo4G0010500, Spipo8G0025700, Spipo2G0045300, Spipo7G0065900, Spipo10G0036900, Spipo12G0009500, Spipo6G0051400, Spipo3G0001400, Spipo6G0015000, Spipo23G0029000, Spipo0G0035400, Spipo11G0032700, Spipo10G0054800, Spipo1G0019800, Spipo27G0018200, Spipo0G0165800, Spipo3G0083700, Spipo12G0047800, Spipo6G0014300, Spipo0G0156600, Spipo22G0006600, Spipo16G0023200,
Spipo4G0113000, Spipo8G0050000, Spipo7G0022900, Spipo7G0066700, Spipo7G0014100, Spipo20G0010900, Spipo18G0019200, Spipo21G0040000, Spipo7G0023700, Spipo20G0003000, Spipo4G0091700, Spipo28G0010400, Spipo3G0055700, Spipo20G0004500, Spipo3G0000300, Spipo3G0102300, Spipo17G0028800, Spipo5G0005700, Spipo12G0014800, Spipo3G0093600, Spipo3G0108300, Spipo4G0093900, Spipo0G0076000, Spipo18G0022500, Spipo22G0010300,
Spipo9G0010300, Spipo16G0041700, Spipo5G0059800, Spipo17G0010500, Spipo6G0003500, Spipo13G0003700, Spipo24G0016000, Spipo12G0047000, Spipo7G0019100, Spipo4G0001200, Spipo8G0071300, Spipo4G0050500, Spipo3G0013200, Spipo17G0002000, Spipo24G0012300, Spipo0G0122100, Spipo1G0009500, Spipo16G0031200, Spipo9G0019000, Spipo1G0037400, Spipo17G0024100, Spipo4G0054400, Spipo18G0011200, Spipo11G0059500, Spipo8G0027700,
Spipo27G0016000, Spipo21G0005900, Spipo6G0002300, Spipo11G0057600, Spipo3G0020600, Spipo8G0065100, Spipo21G0041800, Spipo2G0054900, Spipo6G0072700, Spipo17G0017100, Spipo0G0124600, Spipo7G0000200, Spipo11G0013600, Spipo0G0002500, Spipo3G0081100, Spipo1G0082600, Spipo5G0032800, Spipo3G0031100, Spipo23G0012300, Spipo28G0011000, Spipo5G0035400, Spipo1G0094900, Spipo9G0047800, Spipo3G0017800, Spipo2G0116700,
Spipo0G0155900, Spipo16G0030300, Spipo2G0075000, Spipo9G0041500, Spipo12G0010900, Spipo23G0024200, Spipo32G0005300, Spipo26G0021600, Spipo1G0064800, Spipo9G0029500, Spipo17G0020300, Spipo20G0035500, Spipo16G0054800, Spipo2G0003200, Spipo0G0139400, Spipo18G0016200, Spipo12G0017600, Spipo32G0002800, Spipo14G0028700, Spipo3G0112700, Spipo21G0025500, Spipo20G0015000, Spipo32G0006900, Spipo15G0027000, Spipo4G0009700,
Spipo14G0019700, Spipo0G0134500, Spipo7G0066100, Spipo0G0157800, Spipo16G0013400, Spipo9G0035900, Spipo3G0087400, Spipo5G0000200, Spipo28G0014100, Spipo13G0022500, Spipo2G0065800, Spipo14G0007000, Spipo13G0031700, Spipo8G0035400, Spipo17G0005700, Spipo8G0063500, Spipo27G0001600, Spipo9G0048500, Spipo16G0017400, Spipo14G0027500, Spipo15G0024400, Spipo28G0000300, Spipo1G0044100, Spipo25G0018300, Spipo6G0028000,
Spipo4G0116300, Spipo6G0020300, Spipo12G0056700, Spipo3G0109600, Spipo14G0051800, Spipo23G0020900, Spipo1G0073100, Spipo18G0031700, Spipo22G0044800, Spipo14G0048600, Spipo12G0044500, Spipo4G0024600, Spipo20G0027500, Spipo20G0025600, Spipo20G0004100, Spipo6G0003400, Spipo0G0115700, Spipo13G0041500, Spipo0G0137000, Spipo15G0039400, Spipo20G0017100, Spipo0G0149400, Spipo1G0045600, Spipo15G0047300, Spipo11G0001700,
Spipo30G0010000, Spipo12G0051900, Spipo3G0104000, Spipo8G0057400, Spipo0G0061500, Spipo29G0029800, Spipo14G0007200, Spipo9G0052800, Spipo16G0054100, Spipo9G0039600, Spipo4G0034100, Spipo4G0087200, Spipo7G0009900, Spipo10G0017000, Spipo0G0092000, Spipo10G0018300, Spipo11G0008100, Spipo6G0053900, Spipo4G0037100, Spipo20G0015700, Spipo21G0009900, Spipo5G0036200, Spipo6G0030600, Spipo9G0002600, Spipo18G0037700,
Spipo2G0057000, Spipo4G0067600, Spipo15G0030900, Spipo11G0047000, Spipo7G0041500, Spipo31G0010000, Spipo0G0142200, Spipo2G0092600, Spipo26G0019300, Spipo1G0013900, Spipo16G0012400, Spipo2G0117800, Spipo3G0086900, Spipo7G0050600, Spipo0G0183900, Spipo13G0025300, Spipo12G0012100, Spipo6G0014500, Spipo0G0131000, Spipo30G0012400, Spipo14G0025700, Spipo2G0028900, Spipo3G0077600, Spipo3G0098900, Spipo14G0039900,
Spipo13G0027200, Spipo0G0129500, Spipo31G0011200, Spipo9G0033200, Spipo9G0021200, Spipo22G0025100, Spipo13G0025600, Spipo15G0032000, Spipo9G0061100, Spipo13G0044000, Spipo7G0063000, Spipo24G0014600, Spipo29G0002800, Spipo4G0007100, Spipo0G0079200, Spipo8G0057200, Spipo5G0033400, Spipo23G0020100, Spipo8G0071900, Spipo3G0025600, Spipo6G0021000, Spipo8G0068800, Spipo5G0060300, Spipo15G0042200, Spipo12G0023500,
Spipo0G0139700, Spipo11G0017900, Spipo12G0031800, Spipo6G0003700, Spipo15G0042500, Spipo19G0012200, Spipo23G0001800, Spipo0G0175400, Spipo0G0095200, Spipo8G0009400, Spipo0G0095100, Spipo17G0002800, Spipo10G0010800, Spipo15G0046000, Spipo8G0036100, Spipo5G0017400, Spipo3G0063000, Spipo9G0009600, Spipo32G0000800, Spipo9G0060900, Spipo9G0069300, Spipo15G0002000, Spipo10G0004700, Spipo1G0120900, Spipo15G0040200,
Spipo31G0012000, Spipo2G0010900, Spipo17G0012500, Spipo4G0028900, Spipo23G0005700, Spipo29G0000800, Spipo2G0102000, Spipo7G0047400, Spipo3G0003100, Spipo16G0018900, Spipo18G0032000, Spipo17G0038200, Spipo10G0033600, Spipo24G0028200, Spipo16G0034100, Spipo19G0035000, Spipo1G0040500, Spipo3G0086600, Spipo5G0011800, Spipo1G0051900, Spipo2G0113900, Spipo14G0027800, Spipo27G0002000, Spipo13G0046900, Spipo4G0013500,
Spipo10G0039200, Spipo1G0015100, Spipo4G0109800, Spipo13G0026700, Spipo8G0062200, Spipo1G0076500, Spipo12G0060600, Spipo23G0007100, Spipo11G0009800, Spipo0G0185100, Spipo23G0010200, Spipo9G0053500, Spipo2G0005700, Spipo4G0104300, Spipo24G0031400, Spipo17G0015400, Spipo7G0068800, Spipo2G0108900, Spipo0G0123100, Spipo7G0041600, Spipo23G0043600, Spipo0G0126400, Spipo0G0184300, Spipo22G0007100, Spipo6G0026300,
Spipo3G0001000, Spipo0G0147100, Spipo14G0022200, Spipo20G0033100, Spipo0G0003700, Spipo10G0019400, Spipo4G0072400, Spipo18G0021700, Spipo13G0029400, Spipo1G0028900, Spipo12G0049800, Spipo0G0184100, Spipo2G0111600, Spipo30G0016700, Spipo0G0112200, Spipo20G0026000, Spipo0G0141700, Spipo17G0014500, Spipo5G0053000, Spipo0G0143600, Spipo1G0060900, Spipo16G0013500, Spipo12G0013300, Spipo17G0032000, Spipo6G0040100,
Spipo10G0045000, Spipo10G0050700, Spipo14G0001200, Spipo3G0050900, Spipo19G0029300, Spipo0G0119200, Spipo14G0013900, Spipo19G0026400, Spipo29G0017000, Spipo11G0012900, Spipo3G0114000, Spipo10G0051600, Spipo3G0011900, Spipo30G0000700, Spipo31G0007500, Spipo3G0072200, Spipo30G0011600, Spipo31G0012500, Spipo16G0055100, Spipo29G0010500, Spipo12G0064600, Spipo21G0026200, Spipo1G0023600, Spipo20G0002400, Spipo14G0005400,
Spipo0G0071800, Spipo29G0002000, Spipo15G0007600, Spipo11G0048100, Spipo17G0008600

Regulon: Spipo1G0060400 targets
